L-rhamnose degradation in Gemmobacter aquatilis

Class: Carbohydrate degradation. Proteins placed by automatic annotation (unreviewed entries).

Sub-pathway: glycerone phosphate from L-rhamnose
Step 1 of 3: L-rhamnose isomerase (EC 5.3.1.14). Genes: rhaA (SAMN04488103_10149, A0A1H7Y5J0)
  L-rhamnopyranose = L-rhamnulose [RHEA:23160]
